Monobactam biosynthesis - Juglans regia (English walnut)
KEGG pathway jre00261
Organism: Juglans regia (English walnut) (Eukaryotes > Plants > Eudicots > Walnut family)
Projected from a reference pathway through KEGG orthologs, so not all of it need apply to this organism.
Class: Metabolism > Biosynthesis of other secondary metabolites

## Reactions
L-Aspartate => 4-Phospho-L-aspartate. ATP + L-Aspartate <=> ADP + 4-Phospho-L-aspartate (R00480, EC 2.7.2.4). Catalysed by aspartate kinase: 109001299, 109005503, 109015548; bifunctional aspartokinase / homoserine dehydrogenase 1: 108998779, 109001407.
Sulfate => Adenylyl sulfate. ATP + Sulfate <=> Diphosphate + Adenylyl sulfate (R00529, EC 2.7.7.4). Catalysed by 3'-phosphoadenosine 5'-phosphosulfate synthase: 108984940, 108989481, 109005096, 109010590.
Pyruvate + L-Aspartate 4-semialdehyde => (2S,4S)-4-Hydroxy-2,3,4,5-tetrahydrodipicolinate. L-Aspartate 4-semialdehyde + Pyruvate <=> (2S,4S)-4-Hydroxy-2,3,4,5-tetrahydrodipicolinate + H2O (R10147, EC 4.3.3.7). Catalysed by 4-hydroxy-tetrahydrodipicolinate synthase: 108980477, 109010324.
(2S,4S)-4-Hydroxy-2,3,4,5-tetrahydrodipicolinate => 2,3,4,5-Tetrahydrodipicolinate. 2,3,4,5-Tetrahydrodipicolinate + NAD+ + H2O <=> (2S,4S)-4-Hydroxy-2,3,4,5-tetrahydrodipicolinate + NADH + H+ (R04198, EC 1.17.1.8). Catalysed by 4-hydroxy-tetrahydrodipicolinate reductase: 109009299.
(2S,4S)-4-Hydroxy-2,3,4,5-tetrahydrodipicolinate => 2,3,4,5-Tetrahydrodipicolinate. 2,3,4,5-Tetrahydrodipicolinate + NADP+ + H2O <=> (2S,4S)-4-Hydroxy-2,3,4,5-tetrahydrodipicolinate + NADPH + H+ (R04199, EC 1.17.1.8). Catalysed by 4-hydroxy-tetrahydrodipicolinate reductase: 109009299.

## Other genes on the map
108986474: aspartate-semialdehyde dehydrogenase [K00133; EC 1.2.1.11]
